Biotin biosynthesis in Nitrolancea hollandica Lb

Class: Cofactor biosynthesis. Proteins placed by automatic annotation (unreviewed entries).

Sub-pathway: 7,8-diaminononanoate from 8-amino-7-oxononanoate (SAM route)
Step 1 of 1: adenosylmethionine--8-amino-7-oxononanoate transaminase (EC 2.6.1.62). Genes: bioK (NITHO_3050005, I4EH98)
  (8S)-8-amino-7-oxononanoate + S-adenosyl-L-methionine = S-adenosyl-4-methylsulfanyl-2-oxobutanoate + (7R,8S)-7,8-diammoniononanoate [RHEA:16861]

Sub-pathway: biotin from 7,8-diaminononanoate
Step 1 of 2: dethiobiotin synthase (EC 6.3.3.3). Genes: bioD (NITHO_3050006, I4EH99)
  (7R,8S)-7,8-diammoniononanoate + CO2 + ATP = (4R,5S)-dethiobiotin + ADP + phosphate + 3 H(+) [RHEA:15805]
Step 2 of 2: biotin synthase (EC 2.8.1.6). Genes: bioB (NITHO_3050008, I4EHA1)
  (4R,5S)-dethiobiotin + (sulfur carrier)-SH + 2 reduced [2Fe-2S]-[ferredoxin] + 2 S-adenosyl-L-methionine = (sulfur carrier)-H + biotin + 2 5'-deoxyadenosine + 2 L-methionine + 2 oxidized [2Fe-2S]-[ferredoxin] [RHEA:22060]

Not placed at a step:
Member: 8-amino-7-oxononanoate synthase (EC 2.3.1.47). Genes: bioF (NITHO_3050004, I4EH97)
  6-carboxyhexanoyl-[ACP] + L-alanine + H(+) = (8S)-8-amino-7-oxononanoate + holo-[ACP] + CO2 [RHEA:42288]
